Organism: Xanthomonas albilineans GPE PC73. Proteins placed by automatic annotation (unreviewed entries).

Sub-pathway: UDP-alpha-D-glucuronate from UDP-alpha-D-glucose
Step 1 of 1: UDP-glucose 6-dehydrogenase (EC 1.1.1.22). Genes: ugd (XALc_1655, D2UAU8)
  UDP-alpha-D-glucose + 2 NAD(+) + H2O = UDP-alpha-D-glucuronate + 2 NADH + 3 H(+) [RHEA:23596]

Pathway: UDP-alpha-D-glucuronate biosynthesis (nucleotide-sugar biosynthesis) in Xanthomonas albilineans GPE PC73.
